Non-phosphorylated Entner-Doudoroff pathway in Microbacterium testaceum StLB037

Genome GCF_000202635.1 (Actinomycetota); 10 of 11 orthologous groups present.

- Gdh, Glucose 1-dehydrogenase (COG1063; EC 1.1.1.47): MTES_RS05815 (WP_013584282.1, 334 aa), MTES_RS09655 (WP_013585066.1, 393 aa), MTES_RS12645 (WP_013585657.1, 340 aa), MTES_RS14655 (WP_013586058.1, 333 aa)
  (1) D-glucose + NADP(+) = D-glucono-1,5-lactone + NADPH + H(+). (2) D-glucose + NAD(+) = D-glucono-1,5-lactone + NADH + H(+)
- Gld, Glucose 1-dehydrogenase (COG2303; EC 1.1.5.9): MTES_RS08385 (WP_013584811.1, 504 aa), MTES_RS08530 (WP_013584840.1, 525 aa), MTES_RS10725 (WP_013585273.1, 516 aa)
  a quinone + D-glucose = D-glucono-1,5-lactone + a quinol
- Gnl, Gluconolactonase (COG3386; EC 3.1.1.17): MTES_RS15480 (WP_013586223.1, 302 aa)
  D-glucono-1,5-lactone + H2O = D-gluconate + H(+)
- GntK, Gluconate kinase (COG3265; EC 2.7.1.12): MTES_RS14635 (WP_013586054.1, 172 aa)
  D-gluconate + ATP = 6-phospho-D-gluconate + ADP + H(+)
- GntF, Gluconate kinase (COG1070; EC 2.7.1.12): MTES_RS05510 (WP_013584219.1, 503 aa), MTES_RS09780 (WP_013585090.1, 507 aa), MTES_RS10840 (WP_013585297.1, 463 aa), MTES_RS10870 (WP_013585305.1, 533 aa)
  D-gluconate + ATP = 6-phospho-D-gluconate + ADP + H(+)
- Gad, Gluconate dehydratase (COG4948; EC 4.2.1.39): MTES_RS05065 (WP_043361041.1, 421 aa), MTES_RS05805 (WP_013584280.1, 408 aa), MTES_RS08875 (WP_013584910.1, 383 aa), MTES_RS08935 (WP_013584921.1, 377 aa), MTES_RS11505 (WP_013585431.1, 333 aa), MTES_RS12675 (WP_013585663.1, 433 aa)
  D-gluconate = 2-dehydro-3-deoxy-D-gluconate + H2O
- CutA, Glyceraldehyde dehydrogenase large chain (COG1529; EC 1.2.99.8): MTES_RS06440 (WP_013584410.1, 947 aa)
  D-glyceraldehyde + A + H2O = (R)-glycerate + AH2 + H(+)
- CutB, Glyceraldehyde dehydrogenase medium chain (COG1319; EC 1.2.99.8): MTES_RS06435 (WP_013584409.1, 276 aa)
  D-glyceraldehyde + A + H2O = (R)-glycerate + AH2 + H(+)
- CutC, Glyceraldehyde dehydrogenase small chain (COG2080; EC 1.2.99.8): MTES_RS06440 (WP_013584410.1, 947 aa)
  D-glyceraldehyde + A + H2O = (R)-glycerate + AH2 + H(+)
- GarK, Glycerate 2-kinase (COG1929; EC 2.7.1.165): MTES_RS10945 (WP_013585320.1, 368 aa), MTES_RS14075 (WP_013585939.1, 368 aa)
  (R)-glycerate + ATP = (2R)-2-phosphoglycerate + ADP + H(+)
Not found in this genome: GckA (COG2379)
